Pantothenate/CoA biosynthesis in Piscinibacter XHJ-5

Genome GCF_029855045.1 (Betaproteobacteria); 8 of 13 orthologous groups present.

- PanB, Ketopantoate hydroxymethyltransferase (COG0413; EC 2.1.2.11): P7V53_RS27385 (WP_280152649.1, 268 aa)
  (6R)-5,10-methylene-5,6,7,8-tetrahydrofolate + 3-methyl-2-oxobutanoate + H2O = 2-dehydropantoate + (6S)-5,6,7,8-tetrahydrofolate
- PanE, Ketopantoate reductase (COG1893; EC 1.1.1.169): P7V53_RS04240 (WP_280154232.1, 326 aa), P7V53_RS07385 (WP_280154838.1, 313 aa), P7V53_RS23110 (WP_280156589.1, 311 aa), P7V53_RS25985 (WP_280152382.1, 333 aa)
  (R)-pantoate + NADP(+) = 2-dehydropantoate + NADPH + H(+)
- GadA, Aspartate 1-decarboxylase (COG0076; EC 4.1.1.11): P7V53_RS07320 (WP_280154827.1, 449 aa)
  L-aspartate + H(+) = beta-alanine + CO2
- PanC, Pantothenate synthetase (pantoate--beta-alanine ligase, AMP-forming) (COG0414; EC 6.3.2.1): P7V53_RS27390 (WP_280152650.1, 275 aa)
  (R)-pantoate + beta-alanine + ATP = (R)-pantothenate + AMP + diphosphate + H(+)
- CoaA, Pantothenate kinase (COG1072; EC 2.7.1.33): P7V53_RS05195 (WP_280154418.1, 209 aa)
  (R)-pantothenate + ATP = (R)-4'-phosphopantothenate + ADP + H(+)
- CoaBC, Phosphopantothenoylcysteine synthetase (COG0452; EC 4.1.1.36;EC 6.3.2.5): P7V53_RS18050 (WP_280150879.1, 412 aa)
  N-[(R)-4-phosphopantothenoyl]-L-cysteine + H(+) = (R)-4'-phosphopantetheine + CO2; (R)-4'-phosphopantothenate + L-cysteine + CTP = N-[(R)-4-phosphopantothenoyl]-L-cysteine + CMP + diphosphate + H(+)
- CoaD, Phosphopantetheine adenylyltransferase (COG0669; EC 2.7.7.3): P7V53_RS04865 (WP_280154352.1, 167 aa)
  (R)-4'-phosphopantetheine + ATP + H(+) = 3'-dephospho-CoA + diphosphate
- CoaE, Dephospho-CoA kinase (COG0237; EC 2.7.1.24): P7V53_RS28485 (WP_280152856.1, 210 aa)
  3'-dephospho-CoA + ATP = ADP + CoA + H(+)
Not found in this genome: PanD (COG0853), aPPS (COG1701), PanK (COG5146), PoK (COG1829), CAB4 (COG1019)
